# Thecc1EG026448 targets

Organism: Theobroma cacao
Source: PlantRegMap
Method: promoter scan with the factor's binding motif, no further support

Genes with the motif in their promoter (354):
Thecc1EG000089, Thecc1EG000137, Thecc1EG000177, Thecc1EG000180, Thecc1EG000186, Thecc1EG000195, Thecc1EG000468, Thecc1EG000537, Thecc1EG000789, Thecc1EG000916, Thecc1EG000928, Thecc1EG000984, Thecc1EG000986, Thecc1EG001116, Thecc1EG001195, Thecc1EG001369, Thecc1EG001378, Thecc1EG001494, Thecc1EG001617, Thecc1EG001881, Thecc1EG001988, Thecc1EG002061, Thecc1EG002137, Thecc1EG002192, Thecc1EG002211,
Thecc1EG002247, Thecc1EG002266, Thecc1EG002321, Thecc1EG002410, Thecc1EG002550, Thecc1EG002609, Thecc1EG003673, Thecc1EG003908, Thecc1EG003939, Thecc1EG004328, Thecc1EG004873, Thecc1EG004882, Thecc1EG005014, Thecc1EG005270, Thecc1EG005322, Thecc1EG005437, Thecc1EG005727, Thecc1EG005897, Thecc1EG005952, Thecc1EG006180, Thecc1EG006207, Thecc1EG006340, Thecc1EG006359, Thecc1EG006365, Thecc1EG006420,
Thecc1EG006446, Thecc1EG006596, Thecc1EG006817, Thecc1EG006863, Thecc1EG006998, Thecc1EG007064, Thecc1EG007082, Thecc1EG007100, Thecc1EG007236, Thecc1EG007378, Thecc1EG007404, Thecc1EG007438, Thecc1EG007576, Thecc1EG007642, Thecc1EG007841, Thecc1EG007959, Thecc1EG008117, Thecc1EG008249, Thecc1EG008458, Thecc1EG008611, Thecc1EG008612, Thecc1EG008613, Thecc1EG009002, Thecc1EG009681, Thecc1EG009682,
Thecc1EG009683, Thecc1EG010275, Thecc1EG010603, Thecc1EG010958, Thecc1EG011217, Thecc1EG011287, Thecc1EG011289, Thecc1EG011299, Thecc1EG011307, Thecc1EG011559, Thecc1EG011718, Thecc1EG011857, Thecc1EG012028, Thecc1EG012040, Thecc1EG012164, Thecc1EG012165, Thecc1EG012225, Thecc1EG012262, Thecc1EG012274, Thecc1EG012290, Thecc1EG012463, Thecc1EG012559, Thecc1EG012703, Thecc1EG012913, Thecc1EG012994,
Thecc1EG013826, Thecc1EG013879, Thecc1EG013880, Thecc1EG014143, Thecc1EG014237, Thecc1EG014305, Thecc1EG014306, Thecc1EG014308, Thecc1EG014489, Thecc1EG014699, Thecc1EG014738, Thecc1EG015021, Thecc1EG015115, Thecc1EG015249, Thecc1EG015325, Thecc1EG015326, Thecc1EG015463, Thecc1EG015500, Thecc1EG015819, Thecc1EG015828, Thecc1EG015835, Thecc1EG016024, Thecc1EG016174, Thecc1EG016258, Thecc1EG016261,
Thecc1EG016349, Thecc1EG016408, Thecc1EG016549, Thecc1EG016587, Thecc1EG016752, Thecc1EG016792, Thecc1EG016838, Thecc1EG016840, Thecc1EG016975, Thecc1EG017024, Thecc1EG017221, Thecc1EG017283, Thecc1EG017427, Thecc1EG017542, Thecc1EG017543, Thecc1EG018552, Thecc1EG018659, Thecc1EG018688, Thecc1EG018720, Thecc1EG019104, Thecc1EG019106, Thecc1EG019700, Thecc1EG019810, Thecc1EG019862, Thecc1EG019905,
Thecc1EG020055, Thecc1EG020091, Thecc1EG020103, Thecc1EG020135, Thecc1EG020188, Thecc1EG020189, Thecc1EG020319, Thecc1EG020424, Thecc1EG020451, Thecc1EG020554, Thecc1EG020555, Thecc1EG020794, Thecc1EG020884, Thecc1EG021013, Thecc1EG021016, Thecc1EG021064, Thecc1EG021093, Thecc1EG021154, Thecc1EG021222, Thecc1EG021342, Thecc1EG021347, Thecc1EG021410, Thecc1EG021434, Thecc1EG021627, Thecc1EG021642,
Thecc1EG021762, Thecc1EG021824, Thecc1EG021861, Thecc1EG021961, Thecc1EG022025, Thecc1EG022027, Thecc1EG022073, Thecc1EG022103, Thecc1EG022455, Thecc1EG022545, Thecc1EG022590, Thecc1EG022647, Thecc1EG022716, Thecc1EG022921, Thecc1EG022966, Thecc1EG023187, Thecc1EG023269, Thecc1EG024147, Thecc1EG024904, Thecc1EG025048, Thecc1EG025324, Thecc1EG025370, Thecc1EG025446, Thecc1EG025475, Thecc1EG025600,
Thecc1EG025633, Thecc1EG025817, Thecc1EG025870, Thecc1EG025871, Thecc1EG025950, Thecc1EG026107, Thecc1EG026198, Thecc1EG026611, Thecc1EG026651, Thecc1EG026871, Thecc1EG026875, Thecc1EG026938, Thecc1EG026939, Thecc1EG027024, Thecc1EG027035, Thecc1EG027401, Thecc1EG027414, Thecc1EG027949, Thecc1EG028012, Thecc1EG028093, Thecc1EG028172, Thecc1EG028297, Thecc1EG029005, Thecc1EG029106, Thecc1EG029130,
Thecc1EG029274, Thecc1EG029307, Thecc1EG029352, Thecc1EG029600, Thecc1EG029827, Thecc1EG029877, Thecc1EG029961, Thecc1EG030016, Thecc1EG030175, Thecc1EG030368, Thecc1EG030393, Thecc1EG030610, Thecc1EG030757, Thecc1EG030883, Thecc1EG031007, Thecc1EG031038, Thecc1EG031051, Thecc1EG031094, Thecc1EG031127, Thecc1EG031281, Thecc1EG031598, Thecc1EG031642, Thecc1EG031715, Thecc1EG031768, Thecc1EG031953,
Thecc1EG031991, Thecc1EG032117, Thecc1EG032374, Thecc1EG032445, Thecc1EG032447, Thecc1EG032450, Thecc1EG032700, Thecc1EG033793, Thecc1EG033808, Thecc1EG033814, Thecc1EG033828, Thecc1EG033861, Thecc1EG033895, Thecc1EG033957, Thecc1EG033981, Thecc1EG033986, Thecc1EG034103, Thecc1EG034126, Thecc1EG034314, Thecc1EG034468, Thecc1EG034624, Thecc1EG034917, Thecc1EG034952, Thecc1EG035005, Thecc1EG035522,
Thecc1EG035564, Thecc1EG036313, Thecc1EG036316, Thecc1EG036473, Thecc1EG036566, Thecc1EG036650, Thecc1EG036805, Thecc1EG036841, Thecc1EG036854, Thecc1EG036935, Thecc1EG037064, Thecc1EG037071, Thecc1EG037180, Thecc1EG037207, Thecc1EG037376, Thecc1EG037398, Thecc1EG037491, Thecc1EG037633, Thecc1EG037652, Thecc1EG037653, Thecc1EG037665, Thecc1EG037672, Thecc1EG037673, Thecc1EG037934, Thecc1EG037969,
Thecc1EG038032, Thecc1EG038109, Thecc1EG038175, Thecc1EG038810, Thecc1EG038866, Thecc1EG039218, Thecc1EG039331, Thecc1EG039344, Thecc1EG040005, Thecc1EG040027, Thecc1EG040490, Thecc1EG040671, Thecc1EG040797, Thecc1EG041158, Thecc1EG041202, Thecc1EG041269, Thecc1EG041295, Thecc1EG041310, Thecc1EG041463, Thecc1EG041471, Thecc1EG041494, Thecc1EG041524, Thecc1EG041525, Thecc1EG041532, Thecc1EG041547,
Thecc1EG041860, Thecc1EG042135, Thecc1EG042177, Thecc1EG042277, Thecc1EG042355, Thecc1EG042564, Thecc1EG042580, Thecc1EG042584, Thecc1EG042602, Thecc1EG042627, Thecc1EG042662, Thecc1EG043034, Thecc1EG043388, Thecc1EG043522, Thecc1EG044566, Thecc1EG044781, Thecc1EG044868, Thecc1EG044903, Thecc1EG045393, Thecc1EG045396, Thecc1EG045531, Thecc1EG045637, Thecc1EG046029, Thecc1EG046685, Thecc1EG046691,
Thecc1EG046706, Thecc1EG046721, Thecc1EG046843, Thecc1EG046900
